Glycerophospholipid metabolism in Klebsiella pneumoniae subsp. pneumoniae HS11286

Class: Membrane lipid metabolism. Proteins placed by automatic annotation (unreviewed entries).

Member: glycerol-3-phosphate dehydrogenase [NAD(P)(+)] (EC 1.1.1.94); glycerol-3-phosphate dehydrogenase (NAD(+)) (EC 1.1.1.8). Genes: gpsA (KPHS_51120, A0A0H3GUQ5)
  sn-glycerol 3-phosphate + NAD(+) = dihydroxyacetone phosphate + NADH + H(+) [RHEA:11092]
  sn-glycerol 3-phosphate + NADP(+) = dihydroxyacetone phosphate + NADPH + H(+) [RHEA:11096]
